# Novobiocin biosynthesis - Actinobacillus pleuropneumoniae L20 (serotype 5b)
KEGG pathway apl00401
Organism: Actinobacillus pleuropneumoniae L20 (serotype 5b) (Prokaryotes > Bacteria > other Gammaproteobacteria > Actinobacillus)
The steps and any description are KEGG's general ones. This genome's genes are matched to them by orthology.
Class: Metabolism > Biosynthesis of other secondary metabolites

Reactions:
* L-Tyrosine <=> 3-(4-Hydroxyphenyl)pyruvate. L-Tyrosine + 2-Oxoglutarate <=> 3-(4-Hydroxyphenyl)pyruvate + L-Glutamate (R00734, EC 2.6.1.1, 2.6.1.9). Catalysed by aspartate aminotransferase: aspC (APL_0662); histidinol-phosphate aminotransferase: hisC (APL_0700), hisC (APL_2021).
* Prephenate => 3-(4-Hydroxyphenyl)pyruvate. Prephenate + NAD+ <=> 3-(4-Hydroxyphenyl)pyruvate + CO2 + NADH + H+ (R01728, EC 1.3.1.12). Catalysed by chorismate mutase / prephenate dehydrogenase: tyrA (APL_0184).
